One subsystem of cokagem C.okamuranus carotenoid curated, a genome-scale metabolic model of Cladosiphon okamuranus: 5 reactions and 11 genes.

- 4-coumarate + CoA + ATP => 4-coumaroyl-CoA + AMP + diphosphate in the cytosol. 4-Coumarate:CoA ligase (AMP-forming), encoded by (g16417.t1) or (g11358.t1).
- 3 malonyl-CoA + 3 H+ + 4-coumaroyl-CoA => 4 CoA + naringenin chalcone + 3 CO2 in the cytosol. rxn01178, encoded by (g16194.t1) or (g5720.t1).
- naringenin chalcone => (2S)-naringenin in the cytosol. Naringenin chalcone isomerase, encoded by (g7350.t1) or (g7488.t1).
- 2-oxoglutarate + oxygen + (2S)-naringenin => CO2 + succinate + (+)-dihydrokaempferol in the cytosol. flavanone,2-oxoglutarate:oxygen oxidoreductase (3-hydroxylating), encoded by (g16574.t1) or (g5581.t1) or (g16576.t1) or (g16575.t1).
- 4-coumaroyl-CoA + 3 malonyl-CoA + 4 H+ + NADPH => 3 CO2 + NADP+ + H2O + isoliquiritigenin + 4 CoA in the cytosol. malonyl-CoA:4-coumaroyl-CoA malonyltransferase (cyclizing, reducing), encoded by g17688.t1.

Genes: g16417.t1, g11358.t1, g7350.t1, g7488.t1, g16574.t1, g5581.t1, g16576.t1, g16575.t1, g16194.t1, g5720.t1, g17688.t1

Subsystem: flavonoid biosynthesis